Organism: Bradyrhizobium amphicarpaeae. Proteins placed by automatic annotation (unreviewed entries).

Other members. Genes: lspA (CIT40_04055, A0A2U8PNA9)

Pathway: lipoprotein biosynthesis (signal peptide cleavage) (protein modification) in Bradyrhizobium amphicarpaeae.
